Organism: Acetivibrio thermocellus ATCC 27405. Proteins placed by automatic annotation (unreviewed entries).

Sub-pathway: chorismate from D-erythrose 4-phosphate and phosphoenolpyruvate
Step 3 of 7: 3-dehydroquinate dehydratase (EC 4.2.1.10). Genes: aroQ (Cthe_0849, A3DDQ5)
  3-dehydroquinate = 3-dehydroshikimate + H2O [RHEA:21096]
Step 4 of 7: shikimate dehydrogenase (NADP(+)) (EC 1.1.1.25); quinate/shikimate dehydrogenase [NAD(P)(+)] (EC 1.1.1.282); quinate/shikimate dehydrogenase (NAD(+)) (EC 1.1.1.24). Genes: aroE (Cthe_0854, A3DDQ9)
  shikimate + NADP(+) = 3-dehydroshikimate + NADPH + H(+) [RHEA:17737]
  L-quinate + NAD(+) = 3-dehydroquinate + NADH + H(+) [RHEA:22364]
  shikimate + NAD(+) = 3-dehydroshikimate + NADH + H(+) [RHEA:17741]
Step 5 of 7: shikimate kinase (EC 2.7.1.71). Genes: aroK (Cthe_0731, A3DDD7), aroK (Cthe_2437, A3DI60)
  shikimate + ATP = 3-phosphoshikimate + ADP + H(+) [RHEA:13121]
Step 6 of 7: 3-phosphoshikimate 1-carboxyvinyltransferase (EC 2.5.1.19). Genes: aroA (Cthe_1797, A3DGD9)
  3-phosphoshikimate + phosphoenolpyruvate = 5-O-(1-carboxyvinyl)-3-phosphoshikimate + phosphate [RHEA:21256]

Pathway: chorismate biosynthesis (metabolic intermediate biosynthesis) in Acetivibrio thermocellus ATCC 27405.
